A KEGG organism pathway
Organism: Ochotona princeps (American pika) (Eukaryotes > Animals > Mammals > Lagomorpha)
The steps and any description are KEGG's general ones. This genome's genes are matched to them by orthology.

Interactions and regulation (reference wiring, genes placed by orthology)
Key: -> activation, -| inhibition, => induced expression, =| repressed expression, --- binding, -+- dissociation, ..> indirect effect, -/- lost interaction, ... state change.
STK11 -> PRKAA2/PRKAA1/101525509 [PRKAA]
PRKAA2/PRKAA1/101525509 [PRKAA] -> the complex of TSC2 + TSC1
the complex of TSC2 + TSC1 -| RHEB
RHEB -> the complex of RPTOR + MTOR + MLST8
the complex of RPTOR + MTOR + MLST8 -| EIF4EBP1 (phosphorylation)
EIF4EBP1 -| EIF4E2 group (EIF4E2, EIF4E, EIF4E1B, 101528599 [EIF4E])
AMP -> PRKAA2/PRKAA1/101525509 [PRKAA]
DDIT4 -> the complex of TSC2 + TSC1 (indirect effect)
MTOR -> RPS6KB2/RPS6KB1 (phosphorylation)
RPS6KB2/RPS6KB1 -> EIF4B; RPS6 (phosphorylation)
EGF group (EGF, AREG, FGF1, FGF2, FGF9, FGF10, FGF4, FGF3, FGF7, FGF22, FGF17, FGF8, FGF6, FGF16, FGF18, FGF20, FGF5, FGF19, FGF21, FGF23, NGF, BDNF, NTF3, NTF4, INS, IGF1, IGF2, PDGFB, PDGFD, PDGFC, CSF1, KITLG, FLT3LG, VEGFA, VEGFB, PGF, VEGFD, VEGFC, HGF, ANGPT1, ANGPT2, ANGPT4, EFNA4, EFNA3, EFNA1, EFNA5, EFNA2, GDNF, NRTN, ARTN, PSPN) -> ERBB2 group (ERBB2, ERBB3, ERBB4, FGFR1, FGFR2, FGFR3, FGFR4, NGFR, NTRK1, NTRK2, INSR, IGF1R, PDGFRA, PDGFRB, CSF1R, KIT, FLT3, FLT1, FLT4, KDR, MET, TEK, EPHA2, RET, 101519888 [FLT1])
ERBB2 group -> GRB2; IRS1
GRB2 -> SOS2/SOS1
SOS2/SOS1 -> HRAS/KRAS/NRAS
HRAS/KRAS/NRAS -> RAF1; PIK3CA group (PIK3CA, PIK3CB, PIK3CD, PIK3R1, PIK3R3, PIK3R2)
RAF1 -> MAP2K1/MAP2K2/105942099 [MAP2K2] (phosphorylation)
MAP2K1/MAP2K2/105942099 [MAP2K2] -> MAPK3/101525427 [ERK] (phosphorylation)
PIK3CA group -> Phosphatidylinositol-3,4,5-trisphosphate
Phosphatidylinositol-3,4,5-trisphosphate -> PDPK1; AKT1/AKT3/AKT2
PDPK1 -> RPS6KB2/RPS6KB1; PRKCA; PKN1/PKN2/PKN3; SGK1/SGK2/SGK3; AKT1/AKT3/AKT2 (phosphorylation)
AKT1/AKT3/AKT2 -> NOS3; CREB1 group (CREB1, ATF2, ATF4, CREB3L4, CREB3L2, CREB3L1, CREB3, CREB3L3, CREB5, ATF6B); IKBKG/CHUK/IKBKB; MDM2/101533416 [MDM2] (phosphorylation)
AKT1/AKT3/AKT2 -| RAF1; GSK3B; CDKN1A; CDKN1B; FOXO3; BAD; CASP9; the complex of TSC2 + TSC1; NR4A1 (phosphorylation)
AKT1/AKT3/AKT2 is linked to BRCA1 (relation type not given)
GSK3B -| GYS2/GYS1; MYC; CCND1 (phosphorylation)
CDKN1B -| the complex of CDK2/CDK4/CDK6 + CCND1 group (CCND1, CCND2, CCND3, CCNE2, CCNE1, 101522364 [CCNE])
CDKN1A -| the complex of CDK2/CDK4/CDK6 + CCND1 group
BAD -| BCL2L1; BCL2
FOXO3 => CDKN1B; RBL2; PCK2/PCK1; G6PC2/G6PC3/G6PC1; FASLG; BCL2L11
NR4A1 -| RXRA; BCL2
IKBKG/CHUK/IKBKB -> NFKB1/RELA (indirect effect)
NFKB1/RELA => BCL2L1; MYB
CREB1 group => BCL2; MCL1
MDM2/101533416 [MDM2] -| TP53
IRS1 -> PIK3CA group
TLR2/TLR4 -> RAC1/101527518 [RAC1]
RAC1/101527518 [RAC1] -> PIK3CA group
PPP2CA group (PPP2CA, PPP2CB, PPP2R1A, PPP2R1B, PPP2R2C, PPP2R2B, PPP2R2A, PPP2R3B, PPP2R3A, PPP2R3C, PPP2R5D, PPP2R5A, PPP2R5C, PPP2R5E, PPP2R5B) -| AKT1/AKT3/AKT2 (dephosphorylation)
GH1 group (GH1, PRL, OSM, IL2, IL6, IL4, IL7, IFNB1, EPO, CSF3, 101532843 [IFNA], 101533081 [IFNA]) -> the complex of GHR group (GHR, PRLR, IL2RA, IL2RB, IL2RG, IL3RA, IL6R, IL4R, IL7R, IFNAR2, EPOR, CSF3R) + JAK1/JAK2/JAK3
the complex of CD19 + PIK3AP1 -> PIK3CA group
SYK -> CD19 (phosphorylation)
JAK1/JAK2/JAK3 -> PIK3CA group
THEM4 -| AKT1/AKT3/AKT2
VWF group (VWF, THBS1, COMP, THBS4, THBS2, THBS3, LAMC1, LAMA1, LAMA2, FN1, COL1A1, COL1A2, COL2A1, COL4A3, COL4A4, COL4A2, COL4A1, COL4A6, COL4A5, COL6A5, COL6A6, COL6A2, COL6A1, COL6A3, COL9A2, COL9A1, COL9A3, LAMA3, LAMA5, LAMA4, LAMB2, LAMB3, LAMC2, LAMC3, CHAD, RELN, SPP1, VTN, TNXB, TNR, TNC, TNN, IBSP, 101531703 [LAMB1], 101528760 [COL9A], 118758092 [LAMA3_5]) -> the complex of ITGA2B group (ITGA2B, ITGA1, ITGA2, ITGA3, ITGA4, ITGA5, ITGA6, ITGAV, ITGA7, ITGA8, ITGA9, ITGA10, ITGA11) + ITGB1 group (ITGB1, ITGB3, ITGB4, ITGB5, ITGB6, ITGB7, ITGB8, 101532669 [ITGB1]) + PTK2
PTK2 -> PIK3CA group
MAGI1/MAGI2 -> PTEN
PTEN -| Phosphatidylinositol-3,4,5-trisphosphate (dephosphorylation)
the complex of HSP90AA1 group (HSP90AA1, HSP90AB1, HSP90B1, 101523562 [HSP90A]) + CDC37 -> AKT1/AKT3/AKT2
CRTC2 -> AKT1/AKT3/AKT2 (phosphorylation)
PHLPP1/PHLPP2 -| AKT1/AKT3/AKT2 (dephosphorylation)
TCL1A group (TCL1A, TCL1B, MTCP1, 101521255 [TCL1A]) -> AKT1/AKT3/AKT2
YWHAQ group (YWHAQ, YWHAZ, YWHAB, YWHAE, YWHAG, YWHAH, 101531170 [YWHAG_H]) -| FOXO3; BAD
the complex of GNB1 group (GNB1, GNB2, GNB3, GNB4, GNB5, GNG2, GNG3, GNG4, GNG5, GNG7, GNG8, GNG10, GNG11, GNG12, GNG14, GNG13, GNGT1, GNGT2) + F2R group (F2R, CHRM1, CHRM2, LPAR1, LPAR2, LPAR3, LPAR4, LPAR5, LPAR6) -> PIK3CG/PIK3R5/PIK3R6
PIK3CG/PIK3R5/PIK3R6 -> Phosphatidylinositol-3,4,5-trisphosphate

Genes
LAMA4 (101516087): laminin subunit alpha-4 isoform X1 [K06241]
PDGFRA (101516125): platelet-derived growth factor receptor alpha [K04363; EC 2.7.10.1]
CDK2 (101516195): cyclin-dependent kinase 2 isoform X1 [K02206; EC 2.7.11.22]
GNG8 (101516227): guanine nucleotide-binding protein G(I)/G(S)/G(O) subunit gamma-8 [K04544]
LAMA3 (101516330): laminin subunit alpha-3 isoform X1 [K06240]
PDGFRB (101516431): platelet-derived growth factor receptor beta isoform X1 [K05089; EC 2.7.10.1]
ITGA9 (101516513): integrin alpha-9 [K06585]
ITGB1 (101516514): integrin beta-1 [K05719]
GNG7 (101516538): guanine nucleotide-binding protein G(I)/G(S)/G(O) subunit gamma-7 [K04543]
G6PC2 (101516625): glucose-6-phosphatase 2 [K01084; EC 3.1.3.9]
CSF1R (101516664): macrophage colony-stimulating factor 1 receptor isoform X1 [K05090; EC 2.7.10.1]
ITGA10 (101516820): integrin alpha-10 isoform X1 [K06586]
GHR (101516827): growth hormone receptor [K05080]
MAGI2 (101516929): membrane-associated guanylate kinase, WW and PDZ domain-containing protein 2 [K05629]
IKBKB (101517015): inhibitor of nuclear factor kappa-B kinase subunit beta isoform X1 [K07209; EC 2.7.11.10]
SGK2 (101517071): serine/threonine-protein kinase Sgk2 [K13303; EC 2.7.11.1]
LPAR6 (101517362): lysophosphatidic acid receptor 6 [K04273]
ATF6B (101517365): cyclic AMP-dependent transcription factor ATF-6 beta isoform X1 [K09049]
BCL2 (101517543): apoptosis regulator Bcl-2 [K02161]
YWHAG (101517568): 14-3-3 protein gamma [K16198]
CSF3R (101517668): granulocyte colony-stimulating factor receptor [K05061]
ERBB3 (101517747): receptor tyrosine-protein kinase erbB-3 [K05084; EC 2.7.10.1]
PKN1 (101517765): serine/threonine-protein kinase N1 [K06071; EC 2.7.11.13]
TNXB (101517781): tenascin-X [K06252]
EPOR (101517852): erythropoietin receptor [K05079]
PIK3AP1 (101517956): phosphoinositide 3-kinase adapter protein 1 [K12230]
NTRK2 (101517963): BDNF/NT-3 growth factors receptor isoform X3 [K04360; EC 2.7.10.1]
PIK3R1 (101517982): phosphatidylinositol 3-kinase regulatory subunit alpha isoform X1 [K02649]
PPP2R5D (101518001): serine/threonine-protein phosphatase 2A 56 kDa regulatory subunit delta isoform isoform X1 [K11584]
PPP2R1A (101518020): serine/threonine-protein phosphatase 2A 65 kDa regulatory subunit A alpha isoform [K03456]
BCL2L1 (101518143): bcl-2-like protein 1 [K04570]
RELN (101518161): reelin [K06249; EC 3.4.21.-]
EIF4E2 (101518184): eukaryotic translation initiation factor 4E type 2 isoform X1 [K03259]
JAK2 (101518245): tyrosine-protein kinase JAK2 [K04447; EC 2.7.10.2]
NR4A1 (101518457): nuclear receptor subfamily 4 group A member 1 [K04465]
PPP2R2C (101518605): protein phosphatase 2, regulatory subunit B, gamma isoform X1 [K04354]
COL9A2 (101518721): collagen alpha-2(IX) chain [K08131]
COL2A1 (101518739): collagen alpha-1(II) chain isoform X1 [K19719]
FGF9 (101518744): fibroblast growth factor 9 [K04358]
MDM2 (101519018): LOW QUALITY PROTEIN: E3 ubiquitin-protein ligase Mdm2 [K06643; EC 2.3.2.27]
AKT1 (101519021): RAC-alpha serine/threonine-protein kinase [K04456; EC 2.7.11.1]
FGF19 (101519227): fibroblast growth factor 19 [K22603]
FGF10 (101519353): fibroblast growth factor 10 [K04358]
PIK3CA (101519449): phosphatidylinositol 4,5-bisphosphate 3-kinase catalytic subunit alpha isoform [K00922; EC 2.7.1.153]
TSC2 (101519464): tuberin isoform X2 [K07207]
FGF4 (101519475): fibroblast growth factor 4 [K04358]
YWHAQ (101519504): 14-3-3 protein theta [K16197]
IL2 (101519556): interleukin-2 [K05429]
FGF3 (101519725): fibroblast growth factor 3 [K04358]
IL7R (101519852): interleukin-7 receptor subunit alpha [K05072]
GNG12 (101519866): guanine nucleotide-binding protein G(I)/G(S)/G(O) subunit gamma-12 [K04347]
101519888: vascular endothelial growth factor receptor kdr-like [K05096; EC 2.7.10.1]
FGF2 (101520285): LOW QUALITY PROTEIN: fibroblast growth factor 2 [K18497]
FGF7 (101520631): fibroblast growth factor 7 [K04358]
IL6R (101520675): interleukin-6 receptor subunit alpha [K05055]
TSC1 (101520687): hamartin [K07206]
NOS3 (101520691): nitric oxide synthase, endothelial isoform X1 [K13242; EC 1.14.13.39]
ITGA2B (101520786): integrin alpha-IIb [K06476]
PIK3R5 (101520859): phosphoinositide 3-kinase regulatory subunit 5 [K21290]
EIF4E (101520923): eukaryotic translation initiation factor 4E isoform X1 [K03259]
CCNE2 (101520975): G1/S-specific cyclin-E2 [K06626]
AREG (101521025): amphiregulin [K09782]
PPP2R3B (101521052): serine/threonine-protein phosphatase 2A regulatory subunit B'' subunit beta [K11583]
FGF22 (101521180): fibroblast growth factor 22 [K04358]
VEGFB (101521183): vascular endothelial growth factor B isoform X1 [K16858]
101521255: T-cell leukemia/lymphoma 1A [K10167]
FGFR3 (101521291): fibroblast growth factor receptor 3 isoform X1 [K05094; EC 2.7.10.1]
SYK (101521299): tyrosine-protein kinase SYK [K05855; EC 2.7.10.2]
RBL2 (101521309): retinoblastoma-like protein 2 isoform X1 [K16332]
THBS1 (101521365): thrombospondin-1 [K16857]
GNG5 (101521396): guanine nucleotide-binding protein G(I)/G(S)/G(O) subunit gamma-5 [K04542]
LAMA1 (101521451): laminin subunit alpha-1 [K05637]
ANGPT4 (101521555): angiopoietin-4 [K05467]
ATF4 (101521567): cyclic AMP-dependent transcription factor ATF-4 [K04374]
FOXO3 (101521783): forkhead box protein O3 [K09408]
COMP (101521997): cartilage oligomeric matrix protein [K04659]
FGF17 (101522068): fibroblast growth factor 17 [K04358]
DDIT4 (101522117): DNA damage-inducible transcript 4 protein [K08270]
MYC (101522285): myc proto-oncogene protein [K04377]
101522364: G1/S-specific cyclin-E2-like [K06626]
ITGB7 (101522465): integrin beta-7 [K06590]
CDKN1A (101522490): cyclin-dependent kinase inhibitor 1 [K06625]
CRTC2 (101522646): CREB-regulated transcription coactivator 2 isoform X2 [K16333]
EFNA4 (101522647): ephrin-A4 [K05462]
CDKN1B (101522654): cyclin-dependent kinase inhibitor 1B [K06624]
EFNA3 (101522886): ephrin-A3 isoform X1 [K05462]
PDGFB (101522887): platelet-derived growth factor subunit B [K17386]
PHLPP1 (101523017): PH domain leucine-rich repeat-containing protein phosphatase 1 [K16340; EC 3.1.3.16]
VEGFA (101523058): vascular endothelial growth factor A isoform X1 [K05448]
PPP2R5A (101523167): serine/threonine-protein phosphatase 2A 56 kDa regulatory subunit alpha isoform [K11584]
LAMC2 (101523170): laminin subunit gamma-2 [K06246]
EIF4B (101523190): eukaryotic translation initiation factor 4B [K03258]
GYS2 (101523220): glycogen [starch] synthase, liver [K00693; EC 2.4.1.11]
LAMA2 (101523287): laminin subunit alpha-2 [K05637]
EFNA1 (101523375): ephrin-A1 [K05462]
LAMC1 (101523409): laminin subunit gamma-1 [K05635]
YWHAZ (101523417): 14-3-3 protein zeta/delta isoform X1 [K16197]
CREB3L4 (101523446): cyclic AMP-responsive element-binding protein 3-like protein 4 isoform X1 [K09048]
BRCA1 (101523476): breast cancer type 1 susceptibility protein [K10605; EC 2.3.2.27]
THBS4 (101523524): thrombospondin-4 [K04659]
IL2RB (101523537): interleukin-2 receptor subunit beta [K05069]
PRKCA (101523549): protein kinase C alpha type [K02677; EC 2.7.11.13]
101523562: LOW QUALITY PROTEIN: heat shock protein HSP 90-beta-like [K04079]
LAMC3 (101523632): laminin subunit gamma-3 [K06247]
TCL1A (101523678): T-cell leukemia/lymphoma protein 1A [K10167]
TLR2 (101523730): toll-like receptor 2 [K10159]
PCK2 (101523761): phosphoenolpyruvate carboxykinase [GTP], mitochondrial [K01596; EC 4.1.1.32]
EPHA2 (101523790): ephrin type-A receptor 2 [K05103; EC 2.7.10.1]
NRTN (101523800): neurturin [K25414]
COL9A1 (101523908): collagen alpha-1(IX) chain [K08131]
LAMB2 (101523913): laminin subunit beta-2 [K06243]
ITGB8 (101523918): integrin beta-8 [K06591]
TCL1B (101523925): T-cell leukemia/lymphoma protein 1B [K16836]
FGFR4 (101523935): fibroblast growth factor receptor 4 isoform X1 [K05095; EC 2.7.10.1]
ITGB4 (101524034): integrin beta-4 isoform X1 [K06525]
IL4 (101524093): interleukin-4 isoform X1 [K05430]
EIF4E1B (101524098): eukaryotic translation initiation factor 4E type 1B [K03259]
FN1 (101524206): fibronectin isoform X1 [K05717]
IFNAR2 (101524335): interferon alpha/beta receptor 2 [K05131]
NRAS (101524465): GTPase NRas [K07828]
GNG14 (101524512): putative guanine nucleotide-binding protein G(I)/G(S)/G(O) subunit gamma-14 [K04347]
FGF8 (101524610): fibroblast growth factor 8 isoform X3 [K04358]
HSP90AA1 (101524703): heat shock protein HSP 90-alpha [K04079]
NGFR (101524731): tumor necrosis factor receptor superfamily member 16 [K02583]
CCNE1 (101524825): G1/S-specific cyclin-E1 [K06626]
HSP90AB1 (101524887): heat shock protein HSP 90-beta [K04079]
CDC37 (101525011): hsp90 co-chaperone Cdc37 [K09554]
COL6A5 (101525041): collagen alpha-5(VI) chain [K06238]
HSP90B1 (101525047): endoplasmin [K09487]
PPP2R5C (101525183): serine/threonine-protein phosphatase 2A 56 kDa regulatory subunit gamma isoform isoform X1 [K11584]
COL6A6 (101525278): collagen alpha-6(VI) chain [K06238]
TNR (101525305): tenascin-R isoform X1 [K06252]
ITGB5 (101525317): integrin beta-5 [K06588]
SOS2 (101525349): son of sevenless homolog 2 isoform X1 [K03099]
MTOR (101525384): serine/threonine-protein kinase mTOR [K07203; EC 2.7.11.1]
101525427: mitogen-activated protein kinase 1 [K04371; EC 2.7.11.24]
EFNA5 (101525429): ephrin-A5 isoform X1 [K05462]
GNB1 (101525483): guanine nucleotide-binding protein G(I)/G(S)/G(T) subunit beta-1 [K04536]
TEK (101525496): angiopoietin-1 receptor [K05121; EC 2.7.10.1]
101525509: serine/threonine protein kinase OSK1-like [K07198; EC 2.7.11.31]
G6PC3 (101525551): glucose-6-phosphatase 3 isoform X1 [K01084; EC 3.1.3.9]
KDR (101525767): vascular endothelial growth factor receptor 2 isoform X2 [K05098; EC 2.7.10.1]
AKT3 (101525801): RAC-gamma serine/threonine-protein kinase isoform X1 [K04456; EC 2.7.11.1]
ITGA1 (101525898): integrin alpha-1 [K06480]
ITGB6 (101525955): integrin beta-6 isoform X1 [K06589]
IGF1 (101526004): insulin-like growth factor I isoform X2 [K05459]
LPAR2 (101526026): lysophosphatidic acid receptor 2 [K04291]
PSPN (101526027): persephin [K25416]
COL4A3 (101526036): collagen alpha-3(IV) chain [K06237]
YWHAB (101526073): 14-3-3 protein beta/alpha [K16197]
ATF2 (101526116): cyclic AMP-dependent transcription factor ATF-2 isoform X1 [K04450]
RPS6KB2 (101526118): ribosomal protein S6 kinase beta-2 [K04688; EC 2.7.11.1]
ITGA2 (101526149): integrin alpha-2 [K06481]
IRS1 (101526197): insulin receptor substrate 1 [K16172]
COL4A4 (101526282): collagen alpha-4(IV) chain [K06237]
SGK1 (101526325): serine/threonine-protein kinase Sgk1 isoform X1 [K13302; EC 2.7.11.1]
ITGA5 (101526395): integrin alpha-5 [K06484]
CASP9 (101526499): caspase-9 [K04399; EC 3.4.22.62]
CHRM1 (101526608): muscarinic acetylcholine receptor M1 [K04129]
COL4A2 (101526619): collagen alpha-2(IV) chain [K06237]
IL2RA (101526738): interleukin-2 receptor subunit alpha [K05068]
YWHAE (101526755): 14-3-3 protein epsilon [K06630]
COL4A1 (101526852): collagen alpha-1(IV) chain [K06237]
PKN3 (101527000): serine/threonine-protein kinase N3 [K23692; EC 2.7.11.13]
JAK3 (101527090): tyrosine-protein kinase JAK3 [K11218; EC 2.7.10.2]
NTF4 (101527097): neurotrophin-4 [K12457]
PPP2CA (101527218): serine/threonine-protein phosphatase 2A catalytic subunit alpha isoform [K04382; EC 3.1.3.16]
NGF (101527290): beta-nerve growth factor [K02582]
MYB (101527471): transcriptional activator Myb isoform X1 [K09420]
101527518: ras-related C3 botulinum toxin substrate 1-like [K04392]
ERBB2 (101527578): receptor tyrosine-protein kinase erbB-2 isoform X4 [K05083; EC 2.7.10.1]
LAMB3 (101527612): laminin subunit beta-3 [K06244]
PTK2 (101527700): focal adhesion kinase 1 isoform X21 [K05725; EC 2.7.10.2]
PGF (101527710): placenta growth factor [K16859]
CHAD (101527736): chondroadherin [K06248]
COL4A6 (101527820): collagen alpha-6(IV) chain [K06237]
GYS1 (101527848): glycogen [starch] synthase, muscle isoform X1 [K00693; EC 2.4.1.11]
F2R (101527899): proteinase-activated receptor 1 [K03914]
PIK3R3 (101528030): phosphatidylinositol 3-kinase regulatory subunit gamma isoform X1 [K02649]
COL4A5 (101528071): collagen alpha-5(IV) chain [K06237]
CCND2 (101528096): G1/S-specific cyclin-D2 [K10151]
ARTN (101528167): artemin [K25415]
BDNF (101528222): brain-derived neurotrophic factor isoform X1 [K04355]
SPP1 (101528242): osteopontin [K06250]
ANGPT2 (101528245): angiopoietin-2 isoform X1 [K05466]
RPS6KB1 (101528246): ribosomal protein S6 kinase beta-1 isoform X1 [K04688; EC 2.7.11.1]
FASLG (101528266): tumor necrosis factor ligand superfamily member 6 [K04389]
PPP2R5E (101528309): serine/threonine-protein phosphatase 2A 56 kDa regulatory subunit epsilon isoform isoform X1 [K11584]
YWHAH (101528335): 14-3-3 protein eta [K16198]
TP53 (101528346): cellular tumor antigen p53 [K04451]
FGF23 (101528351): fibroblast growth factor 23 [K22428]
PDPK1 (101528473): 3-phosphoinositide-dependent protein kinase 1 [K06276; EC 2.7.11.1]
NTRK1 (101528482): high affinity nerve growth factor receptor [K03176; EC 2.7.10.1]
PKN2 (101528543): serine/threonine-protein kinase N2 isoform X1 [K23691; EC 2.7.11.13]
FGF6 (101528594): fibroblast growth factor 6 [K04358]
101528599: translation initiation factor 4E [K03259]
GNG3 (101528746): guanine nucleotide-binding protein G(I)/G(S)/G(O) subunit gamma-3 [K04540]
101528760: collagen type IX alpha [K08131]
PCK1 (101528794): phosphoenolpyruvate carboxykinase, cytosolic [GTP] isoform X1 [K01596; EC 4.1.1.32]
GNG2 (101528942): guanine nucleotide-binding protein G(I)/G(S)/G(O) subunit gamma-2 [K07826]
PDGFD (101529042): platelet-derived growth factor D isoform X1 [K05450]
THBS2 (101529159): thrombospondin-2 [K04659]
IBSP (101529212): integrin binding sialoprotein [K06253]
COL1A1 (101529215): collagen alpha-1(I) chain [K06236]
PDGFC (101529308): platelet-derived growth factor C [K05450]
FGF1 (101529368): fibroblast growth factor 1 [K18496]
MAP2K2 (101529486): dual specificity mitogen-activated protein kinase kinase 2 [K04369; EC 2.7.12.2]
MTCP1 (101529506): protein p13 MTCP-1 [K16837]
RPS6 (101529521): 40S ribosomal protein S6 [K02991]
PRKAA2 (101529543): 5'-AMP-activated protein kinase catalytic subunit alpha-2 [K07198; EC 2.7.11.31]
GNB2 (101529615): guanine nucleotide-binding protein G(I)/G(S)/G(T) subunit beta-2 [K04537]
TNC (101529725): tenascin isoform X2 [K06252]
FLT3LG (101529734): fms-related tyrosine kinase 3 ligand [K05454]
PTEN (101529935): phosphatidylinositol 3,4,5-trisphosphate 3-phosphatase and dual-specificity protein phosphatase PTEN [K01110; EC 3.1.3.16, 3.1.3.48, 3.1.3.67]
BCL2L11 (101529966): bcl-2-like protein 11 isoform X1 [K16341]
VWF (101530065): von Willebrand factor [K03900]
RELA (101530066): transcription factor p65 [K04735]
ITGA6 (101530070): integrin alpha-6 isoform X1 [K06485]
PPP2R3A (101530123): LOW QUALITY PROTEIN: serine/threonine-protein phosphatase 2A regulatory subunit B'' subunit alpha [K11583]
CSF3 (101530131): granulocyte colony-stimulating factor [K05423]
ITGA4 (101530158): LOW QUALITY PROTEIN: integrin alpha-4 [K06483]
ITGA3 (101530218): integrin alpha-3 isoform X1 [K06482]
NTF3 (101530318): neurotrophin-3 [K04356]
PRLR (101530360): prolactin receptor isoform X1 [K05081]
CDK4 (101530437): cyclin-dependent kinase 4 [K02089; EC 2.7.11.22]
GH1 (101530491): somatotropin [K05438]
EPO (101530535): erythropoietin [K05437]
GNB4 (101530547): guanine nucleotide-binding protein subunit beta-4 [K04538]
OSM (101530550): oncostatin-M [K05418]
ITGA11 (101530576): integrin alpha-11 [K06587]
IL4R (101530616): interleukin-4 receptor subunit alpha [K05071]
RXRA (101530642): retinoic acid receptor RXR-alpha isoform X2 [K08524]
CDK6 (101530682): cyclin-dependent kinase 6 [K02091; EC 2.7.11.22]
MAPK3 (101530701): mitogen-activated protein kinase 3 isoform X1 [K04371; EC 2.7.11.24]
CSF1 (101530838): macrophage colony-stimulating factor 1 [K05453]
INSR (101530887): insulin receptor [K04527; EC 2.7.10.1]
GRB2 (101531037): growth factor receptor-bound protein 2 isoform X1 [K04364]
G6PC1 (101531051): glucose-6-phosphatase [K01084; EC 3.1.3.9]
101531170: LOW QUALITY PROTEIN: 14-3-3 protein gamma-like [K16198]
MLST8 (101531258): target of rapamycin complex subunit LST8 isoform X2 [K08266]
GNG10 (101531323): guanine nucleotide-binding protein G(I)/G(S)/G(O) subunit gamma-10 [K04545]
IL6 (101531329): interleukin-6 precursor [K05405]
ANGPT1 (101531416): angiopoietin-1 isoform X1 [K05465]
STK11 (101531468): serine/threonine-protein kinase STK11 [K07298; EC 2.7.11.1]
MCL1 (101531517): induced myeloid leukemia cell differentiation protein Mcl-1 [K02539]
LPAR1 (101531567): lysophosphatidic acid receptor 1 [K04289]
NFKB1 (101531611): LOW QUALITY PROTEIN: nuclear factor NF-kappa-B p105 subunit [K02580]
CCND1 (101531631): G1/S-specific cyclin-D1 isoform X2 [K04503]
HRAS (101531636): GTPase HRas [K02833]
GNGT1 (101531647): guanine nucleotide-binding protein G(T) subunit gamma-T1 [K04548]
COL6A2 (101531684): collagen alpha-2(VI) chain [K06238]
VEGFD (101531698): vascular endothelial growth factor D [K05449]
101531703: laminin, beta 1 [K05636]
GNG4 (101531710): guanine nucleotide-binding protein G(I)/G(S)/G(O) subunit gamma-4 [K04541]
CREB3L2 (101531761): cyclic AMP-responsive element-binding protein 3-like protein 2 [K09048]
LPAR5 (101531765): lysophosphatidic acid receptor 5 [K08390]
CD19 (101531818): B-lymphocyte antigen CD19 isoform X1 [K06465]
TNN (101531844): tenascin-N [K06252]
FGFR2 (101531872): fibroblast growth factor receptor 2 isoform X1 [K05093; EC 2.7.10.1]
GNG11 (101531879): guanine nucleotide-binding protein G(I)/G(S)/G(O) subunit gamma-11 [K04546]
SGK3 (101531901): serine/threonine-protein kinase Sgk3 isoform X1 [K13304; EC 2.7.11.1]
COL6A1 (101531922): collagen alpha-1(VI) chain [K06238]
THBS3 (101532148): thrombospondin-3 isoform X1 [K04659]
CHRM2 (101532237): muscarinic acetylcholine receptor M2 [K04130]
GNB5 (101532346): guanine nucleotide-binding protein subunit beta-5 [K04539]
PIK3R2 (101532354): phosphatidylinositol 3-kinase regulatory subunit beta [K02649]
COL1A2 (101532362): collagen alpha-2(I) chain [K06236]
PPP2CB (101532400): serine/threonine-protein phosphatase 2A catalytic subunit beta isoform [K04382; EC 3.1.3.16]
FLT4 (101532426): vascular endothelial growth factor receptor 3 [K05097; EC 2.7.10.1]
RAC1 (101532428): ras-related C3 botulinum toxin substrate 1 [K04392]
FGF16 (101532472): fibroblast growth factor 16 [K04358]
CREB1 (101532574): cyclic AMP-responsive element-binding protein 1 isoform X1 [K05870]
101532669: LOW QUALITY PROTEIN: integrin beta-1-like [K05719]
LPAR3 (101532678): lysophosphatidic acid receptor 3 [K04294]
CREB3L1 (101532689): cyclic AMP-responsive element-binding protein 3-like protein 1 [K09048]
101532843: interferon alpha [K05414]
GDNF (101532855): glial cell line-derived neurotrophic factor isoform X1 [K05452]
CREB3 (101532921): cyclic AMP-responsive element-binding protein 3 [K09048]
EIF4EBP1 (101532982): eukaryotic translation initiation factor 4E-binding protein 1 [K07205]
PIK3CB (101533024): phosphatidylinositol 4,5-bisphosphate 3-kinase catalytic subunit beta isoform [K00922; EC 2.7.1.153]
101533081: interferon alpha [K05414]
PPP2R2B (101533099): serine/threonine-protein phosphatase 2A 55 kDa regulatory subunit B beta isoform isoform X1 [K04354]
FGF18 (101533103): fibroblast growth factor 18 [K04358]
LAMA5 (101533176): laminin subunit alpha-5 [K06240]
AKT2 (101533296): RAC-beta serine/threonine-protein kinase [K04456; EC 2.7.11.1]
IFNB1 (101533318): interferon beta [K05415]
CREB3L3 (101533371): cyclic AMP-responsive element-binding protein 3-like protein 3 [K09048]
FGF21 (101533375): fibroblast growth factor 21 [K22429]
101533416: LOW QUALITY PROTEIN: E3 ubiquitin-protein ligase Mdm2-like [K06643; EC 2.3.2.27]
PPP2R2A (101533552): serine/threonine-protein phosphatase 2A 55 kDa regulatory subunit B alpha isoform [K04354]
MAP2K1 (101533612): dual specificity mitogen-activated protein kinase kinase 1 [K04368; EC 2.7.12.2]
GSK3B (101533693): glycogen synthase kinase-3 beta isoform X1 [K03083; EC 2.7.11.26]
PIK3R6 (101533770): phosphoinositide 3-kinase regulatory subunit 6 [K21290]
PIK3CD (101533851): phosphatidylinositol 4,5-bisphosphate 3-kinase catalytic subunit delta isoform isoform X3 [K00922; EC 2.7.1.153]
FLT1 (101533860): vascular endothelial growth factor receptor 1 [K05096; EC 2.7.10.1]
INS (101533865): insulin [K04526]
KITLG (101533974): kit ligand isoform X1 [K05461]
ITGA7 (101533998): integrin alpha-7 isoform X1 [K06583]
KRAS (101534080): GTPase KRas isoform X1 [K07827]
GNGT2 (101534148): guanine nucleotide-binding protein G(I)/G(S)/G(O) subunit gamma-T2 [K04549]
IGF2 (101534278): insulin-like growth factor II [K13769]
RAF1 (101534290): RAF proto-oncogene serine/threonine-protein kinase isoform X2 [K04366; EC 2.7.11.1]
BAD (101534340): bcl2-associated agonist of cell death [K02158]
FLT3 (101534350): receptor-type tyrosine-protein kinase FLT3 [K05092; EC 2.7.10.1]
ERBB4 (101534591): receptor tyrosine-protein kinase erbB-4 [K05085; EC 2.7.10.1]
PIK3CG (101534593): phosphatidylinositol 4,5-bisphosphate 3-kinase catalytic subunit gamma isoform [K21289; EC 2.7.1.153]
CREB5 (101534608): cyclic AMP-responsive element-binding protein 5 isoform X1 [K09047]
SOS1 (101534610): son of sevenless homolog 1 isoform X1 [K03099]
MAGI1 (101534850): membrane-associated guanylate kinase, WW and PDZ domain-containing protein 1 isoform X1 [K05631]
COL9A3 (101534862): collagen alpha-3(IX) chain [K08131]
FGFR1 (101534918): fibroblast growth factor receptor 1 isoform X1 [K04362; EC 2.7.10.1]
MET (101535058): hepatocyte growth factor receptor [K05099; EC 2.7.10.1]
ITGAV (101535157): integrin alpha-V [K06487]
VEGFC (101535171): vascular endothelial growth factor C [K05449]
CCND3 (101535218): G1/S-specific cyclin-D3 isoform X1 [K10152]
JAK1 (101535293): tyrosine-protein kinase JAK1 [K11217; EC 2.7.10.2]
GNG13 (101535404): guanine nucleotide-binding protein G(I)/G(S)/G(O) subunit gamma-13 [K04547]
IGF1R (101535483): insulin-like growth factor 1 receptor isoform X1 [K05087; EC 2.7.10.1]
PPP2R3C (101535530): serine/threonine-protein phosphatase 2A regulatory subunit B'' subunit gamma isoform X1 [K11583]
PPP2R1B (101535531): serine/threonine-protein phosphatase 2A 65 kDa regulatory subunit A beta isoform isoform X3 [K03456]
LPAR4 (101535560): lysophosphatidic acid receptor 4 [K04275]
RHEB (101535564): GTP-binding protein Rheb [K07208]
COL6A3 (101535575): collagen alpha-3(VI) chain [K06238]
THEM4 (101535621): acyl-coenzyme A thioesterase THEM4 [K16339; EC 3.1.2.2]
FGF20 (101535653): fibroblast growth factor 20 [K04358]
RET (101535660): proto-oncogene tyrosine-protein kinase receptor Ret [K05126; EC 2.7.10.1]
PRL (101535717): prolactin isoform X1 [K05439]
FGF5 (101535784): fibroblast growth factor 5 [K04358]
PPP2R5B (101535804): serine/threonine-protein phosphatase 2A 56 kDa regulatory subunit beta isoform [K11584]
IL7 (101535938): interleukin-7 [K05431]
ITGB3 (101535964): integrin beta-3 [K06493]
IKBKG (101535976): NF-kappa-B essential modulator [K07210]
RPTOR (101536034): regulatory-associated protein of mTOR [K07204]
EFNA2 (101536045): ephrin-A2 [K05462]
CHUK (101536073): inhibitor of nuclear factor kappa-B kinase subunit alpha [K04467; EC 2.7.11.10]
PRKAA1 (101536083): 5'-AMP-activated protein kinase catalytic subunit alpha-1 isoform X1 [K07198; EC 2.7.11.31]
EGF (101536206): pro-epidermal growth factor [K04357]
ITGA8 (101536231): integrin alpha-8 [K06584]
IL3RA (101536333): interleukin-3 receptor subunit alpha [K04737]
HGF (101536351): hepatocyte growth factor isoform X1 [K05460]
PHLPP2 (101536416): PH domain leucine-rich repeat-containing protein phosphatase 2 isoform X1 [K16340; EC 3.1.3.16]
TLR4 (101536535): toll-like receptor 4 [K10160]
IL2RG (101536616): cytokine receptor common subunit gamma isoform X2 [K05070]
KIT (101536689): mast/stem cell growth factor receptor Kit [K05091; EC 2.7.10.1]
GNB3 (101536793): guanine nucleotide-binding protein G(I)/G(S)/G(T) subunit beta-3 isoform X1 [K07825]
105942099: LOW QUALITY PROTEIN: dual specificity mitogen-activated protein kinase kinase 2-like [K04369; EC 2.7.12.2]
VTN (105942284): vitronectin [K06251]
118758092: laminin, alpha 3/5 [K06240]

Compounds on the reference map, across all species
AMP; Nitric oxide; 1-Phosphatidyl-D-myo-inositol 4,5-bisphosphate; Phosphatidylinositol-3,4,5-trisphosphate

Name of this pathway: PI3K-Akt signaling pathway - Ochotona princeps (American pika)
KEGG pathway opi04151
Class: Environmental Information Processing > Signal transduction

The phosphatidylinositol 3' -kinase(PI3K)-Akt signaling pathway is activated by many types of cellular stimuli or toxic insults and regulates fundamental cellular functions such as transcription, translation, proliferation, growth, and survival. The binding of growth factors to their receptor tyrosine kinase (RTK) or G protein-coupled receptors (GPCR) stimulates class Ia and Ib PI3K isoforms, respectively. PI3K catalyzes the production of phosphatidylinositol-3,4,5-triphosphate (PIP3) at the cell membrane. PIP3 in turn serves as a second messenger that helps to activate Akt. Once active, Akt can control key cellular processes by phosphorylating substrates involved in apoptosis, protein synthesis, metabolism, and cell cycle.

Related pathways
Glycolysis / Gluconeogenesis; MAPK signaling pathway; ErbB signaling pathway; Chemokine signaling pathway; NF-kappa B signaling pathway; FoxO signaling pathway; Cell cycle; p53 signaling pathway; mTOR signaling pathway; Apoptosis; VEGF signaling pathway; Focal adhesion; Toll-like receptor signaling pathway; JAK-STAT signaling pathway; B cell receptor signaling pathway; Insulin signaling pathway
